# DNA replication - Pseudomonas beijingensis
KEGG pathway pbej03030
Organism: Pseudomonas beijingensis (Prokaryotes > Bacteria > other Gammaproteobacteria > Pseudomonas)
Derived from the reference map by orthology, which does not show that the pathway is active here.
Only part of this genome's gene assignments is listed here.
Class: Genetic Information Processing > Replication and repair

A complex network of interacting proteins and enzymes is required for DNA replication. Generally, DNA replication follows a multistep enzymatic pathway. At the DNA replication fork, a DNA helicase (DnaB or MCM complex) precedes the DNA synthetic machinery and unwinds the duplex parental DNA in cooperation with the SSB or RPA. On the leading strand, replication occurs continuously in a 5 to 3 direction, whereas on the lagging strand, DNA replication occurs discontinuously by synthesis and joining of short Okazaki fragments. In prokaryotes, the leading strand replication apparatus consists of a DNA polymerase (pol III core), a sliding clamp (beta), and a clamp loader (gamma delta complex). The DNA primase (DnaG) is needed to form RNA primers. Normally, during replication of the lagging-strand DNA template, an RNA primer is removed either by an RNase H or by the 5 to 3 exonuclease activity of DNA pol I, and the DNA ligase joins the Okazaki fragments. In eukaryotes, three DNA polymerases (alpha, delta, and epsilon) have been identified. DNA primase forms a permanent complex with DNA polymerase alpha. PCNA and RFC function as a clamp and a clamp loader. FEN 1 and RNase H1 remove the RNA from the Okazaki fragments and DNA ligase I joins the DNA.

## Genes
* ligA (PSH84_13735): DNA ligase (NAD+) [K01972; EC 6.5.1.2]
* ligB (PSH84_26560): DNA ligase (NAD+) [K01972; EC 6.5.1.2]
* dnaB (PSH84_07520): replicative DNA helicase [K02314; EC 5.6.2.3]
* dnaG (PSH84_25925): DNA primase [K02316; EC 2.7.7.101]
* polA (PSH84_00180): DNA polymerase I [K02335; EC 2.7.7.7]
* PSH84_18140: 3'-5' exonuclease [K02342; EC 2.7.7.7]
* PSH84_24660: 3'-5' exonuclease [K02342; EC 2.7.7.7]
* dnaX (PSH84_13775): DNA polymerase III subunit gamma/tau [K02343; EC 2.7.7.7]
* rnhA (PSH84_20590): ribonuclease HI [K03469; EC 3.1.26.4]
* rnhB (PSH84_10300): ribonuclease HII [K03470; EC 3.1.26.4]
